A KEGG organism pathway
Organism: Pleurocapsa sp. PCC 7327 (Prokaryotes > Bacteria > Cyanobacteriota > Pleurocapsa)
Derived from the reference map by orthology, which does not show that the pathway is active here.

Reactions
* gamma-L-Glutamyl-L-cysteine => Glutathione. ATP + gamma-L-Glutamyl-L-cysteine + Glycine <=> ADP + Orthophosphate + Glutathione (R00497, EC 6.3.2.3). Catalysed by glutathione synthase: Ple7327_1169.
* 5-Oxoproline => L-Glutamate. ATP + 5-Oxoproline + 2 H2O <=> ADP + Orthophosphate + L-Glutamate (R00251, EC 3.5.2.9). Catalysed by 5-oxoprolinase (ATP-hydrolysing): Ple7327_4616.
* NADPH + Glutathione disulfide => NADP+ + Glutathione. 2 Glutathione + NADP+ <=> Glutathione disulfide + NADPH + H+ (R00115, EC 1.8.1.7). Catalysed by glutathione reductase (NADPH): Ple7327_0745.
* Glutathione => Cys-Gly + L-Glutamate. Glutathione + H2O <=> Cys-Gly + L-Glutamate (R00494, EC 3.4.19.13). Catalysed by gamma-glutamyltranspeptidase / glutathione hydrolase: Ple7327_1976, Ple7327_2548.
* Cys-Gly => Glycine + L-Cysteine. Cys-Gly + H2O <=> L-Cysteine + Glycine (R00899, EC 3.4.11.1, 3.4.11.2). Catalysed by leucyl aminopeptidase: Ple7327_0741; aminopeptidase N: Ple7327_1938.
* Glutathione + L-Amino acid => (5-L-Glutamyl)-L-amino acid + Cys-Gly. Glutathione + L-Amino acid <=> Cys-Gly + (5-L-Glutamyl)-L-amino acid (R01262, EC 2.3.2.2). Catalysed by gamma-glutamyltranspeptidase / glutathione hydrolase: Ple7327_1976, Ple7327_2548.
* RX + Glutathione => R-S-Glutathione. RX + Glutathione <=> Halide + R-S-Glutathione (R03522, EC 2.5.1.18). Catalysed by glutathione S-transferase: Ple7327_2576, Ple7327_2086, Ple7327_2157, Ple7327_3973.
* R-S-Glutathione => R-S-Cysteinylglycine + L-Glutamate. R-S-Glutathione + H2O <=> R-S-Cysteinylglycine + L-Glutamate (R03916, EC 2.3.2.2). Catalysed by gamma-glutamyltranspeptidase / glutathione hydrolase: Ple7327_1976, Ple7327_2548.
* R-S-Cysteinylglycine => S-Substituted L-cysteine + Glycine. R-S-Cysteinylglycine + H2O <=> S-Substituted L-cysteine + Glycine (R04951, EC 3.4.11.1, 3.4.11.2). Catalysed by leucyl aminopeptidase: Ple7327_0741; aminopeptidase N: Ple7327_1938.
* NADP+ => NADPH. Isocitrate + NADP+ <=> 2-Oxoglutarate + CO2 + NADPH + H+ (R00267, EC 1.1.1.42). Catalysed by isocitrate dehydrogenase: Ple7327_3076.
* NADP+ => NADPH. 6-Phospho-D-gluconate + NADP+ <=> D-Ribulose 5-phosphate + CO2 + NADPH + H+ (R01528, EC 1.1.1.44). Catalysed by 6-phosphogluconate dehydrogenase: Ple7327_2131.
* NADP+ => NADPH. beta-D-Glucose 6-phosphate + NADP+ <=> D-Glucono-1,5-lactone 6-phosphate + NADPH + H+ (R02736, EC 1.1.1.363, 1.1.1.49). Catalysed by glucose-6-phosphate 1-dehydrogenase: Ple7327_4171.
* Putrescine => Spermidine. S-Adenosylmethioninamine + Putrescine <=> 5'-Methylthioadenosine + Spermidine (R01920, EC 2.5.1.16). Catalysed by spermidine synthase: Ple7327_2607, Ple7327_2328.
* Cadaverine => Aminopropylcadaverine. S-Adenosylmethioninamine + Cadaverine <=> 5'-Methylthioadenosine + Aminopropylcadaverine (R08359, EC 2.5.1.16). Catalysed by spermidine synthase: Ple7327_2607, Ple7327_2328.

The pathway described above: Glutathione metabolism - Pleurocapsa sp. PCC 7327
KEGG pathway plp00480
Class: Metabolism > Metabolism of other amino acids
